Alginate biosynthesis in Criibacterium bergeronii

Class: Glycan biosynthesis. Proteins placed by automatic annotation (unreviewed entries).

Other members. Genes: BBG48_002060 (A0A371IN08)
